Glycogen biosynthesis in Bacillus mesophilum

Class: Glycan biosynthesis. Proteins placed by automatic annotation (unreviewed entries).

Member: glucose-1-phosphate adenylyltransferase (EC 2.7.7.27). Genes: glgC (F7732_22110, A0A7V7RHL1)
  alpha-D-glucose 1-phosphate + ATP + H(+) = ADP-alpha-D-glucose + diphosphate [RHEA:12120]
Member: starch synthase (EC 2.4.1.21). Genes: glgA (F7732_22120, A0A7V7UVK7)
  [(1->4)-alpha-D-glucosyl](n) + ADP-alpha-D-glucose = [(1->4)-alpha-D-glucosyl](n+1) + ADP + H(+) [RHEA:18189]
Other members. Genes: glgB (F7732_22105, A0A7V7RHR6)
